Alverine Serotonin Antagonist Action Pathway (SMP0126727)

Organism: Homo sapiens
Category: Metabolite Pathway / Drug Action

Description
Alverine is a smooth muscle relaxant used to relieve cramps or spasms of the stomach and intestines. It is also useful in treating irritable bowel syndrome (IBS) and similar conditions. Alverine also relaxes the smooth muscle in the womb (uterus). It is therefore also used to treat painful menstruation, which is caused by muscle spasms in the uterus (dysmenorrhea). Alverine citrate is also under investigation to increase the cytotoxic effects of the proteasome inhibitor MG132 on breast cancer cells.

Proteins
Adenylate cyclase type 10 (ADCY10, Q96PN6); Myosin light chain kinase, smooth muscle (MYLK, Q15746); 5-hydroxytryptamine receptor 1A (HTR1A, P08908); Myosin light chain 3 (MYL3, P08590); Inositol 1,4,5-trisphosphate receptor type 1 (ITPR1, Q14643); Voltage-dependent L-type calcium channel subunit beta-1 (CACNB1, Q02641); Voltage-dependent L-type calcium channel subunit alpha-1C (CACNA1C, Q13936); Intermediate conductance calcium-activated potassium channel protein 4 (KCNN4, O15554); ATP-binding cassette sub-family C member 8 (ABCC8, Q09428); ATP-sensitive inward rectifier potassium channel 8 (KCNJ8, Q15842); ATP-sensitive inward rectifier potassium channel 11 (KCNJ11, Q14654); ATP-binding cassette sub-family C member 9 (ABCC9, O60706); Voltage-dependent calcium channel subunit alpha-2/delta-1 (CACNA2D1, P54289); Calmodulin; Phospholipase; Kinase

Genes in the diagram
PRKAR1A, PRKAR2A, PRKCA, PPP1CB, CALM1, PLCB1

Compounds and other labels in the diagram
Adenosine triphosphate; Adenylyl cyclase; Alverine; Calcium; diacylglycerol; Inhibition; Inositol 1,4,5-trisphosphate; Magnesium; Manganese; Phosphate; Phosphatidylinositol 4,5-bisphosphate; Potassium; Protein

Reactions among these elements
1. Adenosine triphosphate => Pyrophosphate + cAMP; enzyme: Adenylate Cyclase  (ADCY10)

References
PMID 29126136, PMID 30844209, PMID 22191083, PMID 3417683, PMID 3357795, PMID 2789520, PMID 10198165, PMID 8575746, PMID 9160829, PMID 6385987, PMID 7925473, PMID 12508121, PMID 2843813, PMID 14702039